Glycine betaine biosynthesis III

Organism: Asparagus officinalis
Source: Plant Reactome R-AOF-1119579

Inferred computationally, by protein orthology, from the curated rice pathway; names of forms and residue numbers follow that pathway's proteins.

Parent pathway: Amino acid biosynthesis

Steps:

(1) betaine-aldehyde dehydrogenase
Equation: BETALD + NAD+ + H2O -> BET + NADH
Location: chloroplast
Catalysed by: Homologues of BADH2, betaine-aldehyde dehydrogenase (NAD+) activity (EC 1.2.1.8)
Where:
  BETALD = betaine aldehyde
  BET = glycine betaine
  Homologues of BADH2 = any of A4U43_C03F30680, A4U43_C03F30650

Members (2): A4U43_C03F30650, A4U43_C03F30680